# Cobalamin transport and metabolism - Peterkaempfera bronchialis
KEGG pathway stri04980
Organism: Peterkaempfera bronchialis (Prokaryotes > Bacteria > Actinomycetota > Peterkaempfera)
Projected from a reference pathway through KEGG orthologs, so not all of it need apply to this organism.
Class: Organismal Systems > Digestive system

Interactions and regulation (reference wiring, genes placed by orthology):
* C7M71_020785 [MMAB] activates Cob(II)alamin by binding.
* Cobamide coenzyme activates mutA/C7M71_029290 [MUT].
* Cobamide coenzyme binds C7M71_020870 [MMAA]/C7M71_029285 [MMAA].
* C7M71_020870 [MMAA]/C7M71_029285 [MMAA] binds mutA/C7M71_029290 [MUT].

Genes:
* C7M71_020785: cob(I)yrinic acid a,c-diamide adenosyltransferase [K00798; EC 2.5.1.17]
* C7M71_020870: methylmalonyl Co-A mutase-associated GTPase MeaB [K07588; EC 3.6.5.-]
* C7M71_029285: methylmalonyl Co-A mutase-associated GTPase MeaB [K07588; EC 3.6.5.-]
* C7M71_029290: methylmalonyl-CoA mutase [K01847; EC 5.4.99.2]
* mutA (C7M71_029295): methylmalonyl-CoA mutase small subunit [K01847; EC 5.4.99.2]
* metH (C7M71_027690): methionine synthase [K00548; EC 2.1.1.13]
